Organism: Magnolia biondii
Source: MapMan bin assignment (PLAZA 5.0)

Genes assigned to this bin (1):
- MBI16_g19902_MAGBIO

MapMan bin: Protein homeostasis > autophagy > initiation complex > accessory component ATG101
Identifier: 19.3.1.4
Parent bin: Protein homeostasis > autophagy > initiation complex
